Lelliottia_amnigena_S18_bc18_testmultiplegenomes (TheMEMOLab/SalmonMicrobialGenomeAtlas_SMGA): Arginine and proline metabolism
Organism: Lelliottia amnigena
36 reactions and 44 genes.

1. 5-deoxyadenosine nuclosidase (5DOAN)
   5-Deoxyadenosine + H2O → 5-deoxyribose + Adenine  (cytosol)

2. acetylglutamate kinase (ACGK), EC 2.7.2.8
   N-acetyl-L-glutamate(2-) + ATP → N-acetyl-L-gamma-glutamyl phosphate(3-) + ADP  (cytosol)
   Genes: Lelliottia_amnigena_S18_bc18__testmultiplegenomes.RAST.CDS.2688 or Lelliottia_amnigena_S18_bc18__testmultiplegenomes.RAST.CDS.2687

3. Trans-aconitate methyltransferase (ACONMT), EC 2.1.1.144
   trans-Aconitate + S-Adenosyl-L-methionine → E-3-carboxy-2-pentenedioate 6-methyl ester + S-Adenosyl-L-homocysteine  (cytosol)
   Genes: Lelliottia_amnigena_S18_bc18__testmultiplegenomes.RAST.CDS.5416 or Lelliottia_amnigena_S18_bc18__testmultiplegenomes.RAST.CDS.5337 or Lelliottia_amnigena_S18_bc18__testmultiplegenomes.RAST.CDS.5336

4. acetylornithine transaminase (ACOTA), EC 2.6.1.11
   N(2)-acetyl-L-ornithine + 2-Oxoglutarate ⇌ 2-acetamido-5-oxopentanoate + L-glutamate  (cytosol)
   Genes: Lelliottia_amnigena_S18_bc18__testmultiplegenomes.RAST.CDS.2395

5. glutamate 5-kinase (GLU5K), EC 2.7.2.11
   ATP + L-glutamate → ADP + L-Glutamate 5-phosphate  (cytosol)
   Genes: Lelliottia_amnigena_S18_bc18__testmultiplegenomes.RAST.CDS.3754

6. Glutamate-5-semialdehyde dehydrogenase, reversible (G5SDr)
   L-Glutamate 5-phosphate + H+ + NADPH ⇌ L-Glutamate 5-semialdehyde + NADP+ + phosphate  (cytosol)
   Genes: Lelliottia_amnigena_S18_bc18__testmultiplegenomes.RAST.CDS.3755

7. Adenosylmethionine Decarboxylase (ADMDC), EC 4.1.1.50
   S-Adenosyl-L-methionine + H+ → S-Adenosylmethioninamine + CO2  (cytosol)
   Genes: Lelliottia_amnigena_S18_bc18__testmultiplegenomes.RAST.CDS.3645

8. allophanate hydrolase (ALPHNH), EC 3.5.1.54
   Allophanate + H2O + 3 H+ → 2 CO2 + 2 Ammonium  (cytosol)
   Genes: Lelliottia_amnigena_S18_bc18__testmultiplegenomes.RAST.CDS.4182 and Lelliottia_amnigena_S18_bc18__testmultiplegenomes.RAST.CDS.4183

9. amidase (AMID), EC 3.5.1.4
   4-Guanidinobutanamide + H2O → 4-Guanidinobutanoate + Ammonium  (cytosol)
   Genes: Lelliottia_amnigena_S18_bc18__testmultiplegenomes.RAST.CDS.4116 or Lelliottia_amnigena_S18_bc18__testmultiplegenomes.RAST.CDS.3741

10. amidase (AMID2), EC 3.5.1.11, 3.5.1.4
   H2O + 2-Phenylacetamide → Ammonium + phenylacetate  (cytosol)
   Genes: Lelliottia_amnigena_S18_bc18__testmultiplegenomes.RAST.CDS.4116 or Lelliottia_amnigena_S18_bc18__testmultiplegenomes.RAST.CDS.3741

11. amidase (AMID4), EC 3.5.1.4
   Acetamide + H2O → Acetate + Ammonium  (cytosol)
   Genes: Lelliottia_amnigena_S18_bc18__testmultiplegenomes.RAST.CDS.3741 or Lelliottia_amnigena_S18_bc18__testmultiplegenomes.RAST.CDS.4116

12. amidase (AMID5), EC 3.5.1.4
   Acrylamide + H2O → acrylate + Ammonium  (cytosol)
   Genes: Lelliottia_amnigena_S18_bc18__testmultiplegenomes.RAST.CDS.4116 or Lelliottia_amnigena_S18_bc18__testmultiplegenomes.RAST.CDS.3741

13. Arginine deiminase (ARGDA)
   L-arginine + H2O → L-citrulline + Ammonium  (cytosol)
   Genes: Lelliottia_amnigena_S18_bc18__testmultiplegenomes.RAST.CDS.3383

14. arginine decarboxylase (ARGDC), EC 4.1.1.19
   L-arginine + H+ → agmatinium(2+) + CO2  (cytosol)
   Genes: Lelliottia_amnigena_S18_bc18__testmultiplegenomes.RAST.CDS.1907

15. agmatinase (AGMT), EC 3.5.3.11
   agmatinium(2+) + H2O → Putrescine + Urea  (cytosol)
   Genes: Lelliottia_amnigena_S18_bc18__testmultiplegenomes.RAST.CDS.1906

16. Putrescine Transaminase (PTRCTA), EC 2.6.1.29, 2.6.1.82
   2-Oxoglutarate + Putrescine → 4-Aminobutanal + L-glutamate  (cytosol)
   Genes: Lelliottia_amnigena_S18_bc18__testmultiplegenomes.RAST.CDS.2109

17. urease (UREA), EC 3.5.1.5
   H2O + 2 H+ + Urea → CO2 + 2 Ammonium  (cytosol)
   Genes: ((Lelliottia_amnigena_S18_bc18__testmultiplegenomes.RAST.CDS.2081 or Lelliottia_amnigena_S18_bc18__testmultiplegenomes.RAST.CDS.2082) and (Lelliottia_amnigena_S18_bc18__testmultiplegenomes.RAST.CDS.2083 or Lelliottia_amnigena_S18_bc18__testmultiplegenomes.RAST.CDS.2084) and Lelliottia_amnigena_S18_bc18__testmultiplegenomes.RAST.CDS.2077 and Lelliottia_amnigena_S18_bc18__testmultiplegenomes.RAST.CDS.2085) or (Lelliottia_amnigena_S18_bc18__testmultiplegenomes.RAST.CDS.2078 and Lelliottia_amnigena_S18_bc18__testmultiplegenomes.RAST.CDS.2079 and Lelliottia_amnigena_S18_bc18__testmultiplegenomes.RAST.CDS.2080)

18. Arginine succinyltransferase (AST), EC 2.3.1.109
   L-arginine + Succinyl-CoA → CoA + H+ + N2-Succinyl-L-arginine  (cytosol)
   Genes: Lelliottia_amnigena_S18_bc18__testmultiplegenomes.RAST.CDS.4741 or Lelliottia_amnigena_S18_bc18__testmultiplegenomes.RAST.CDS.4740

19. Succinylarginine dihydrolase (SADH), EC 3.5.3.23
   2 H2O + 2 H+ + N2-Succinyl-L-arginine → CO2 + 2 Ammonium + N2-Succinyl-L-ornithine  (cytosol)
   Genes: Lelliottia_amnigena_S18_bc18__testmultiplegenomes.RAST.CDS.4743

20. Succinylornithine transaminase (SOTA), EC 2.6.1.81
   2-Oxoglutarate + N2-Succinyl-L-ornithine → L-glutamate + N2-Succinyl-L-glutamate 5-semialdehyde  (cytosol)
   Genes: Lelliottia_amnigena_S18_bc18__testmultiplegenomes.RAST.CDS.4739

21. Succinylglutamic semialdehyde dehydrogenase (SGSAD), EC 1.2.1.71
   H2O + NAD+ + N2-Succinyl-L-glutamate 5-semialdehyde → 2 H+ + NADH + N2-Succinyl-L-glutamate  (cytosol)
   Genes: Lelliottia_amnigena_S18_bc18__testmultiplegenomes.RAST.CDS.4742

22. Succinylglutamate desuccinylase (SGDS), EC 3.5.1.96
   H2O + N2-Succinyl-L-glutamate → L-glutamate + Succinate  (cytosol)
   Genes: Lelliottia_amnigena_S18_bc18__testmultiplegenomes.RAST.CDS.4744

23. Carbamate kinase (CBMKr), EC 2.7.2.2
   ATP + CO2 + Ammonium ⇌ ADP + Carbamoyl phosphate + 2 H+  (cytosol)
   Genes: Lelliottia_amnigena_S18_bc18__testmultiplegenomes.RAST.CDS.3382

24. Creatinine iminohydrolase (CRTNIH)
   creatinine + H2O + H+ ⇌ N-Methylhydantoin + Ammonium  (cytosol)
   Genes: Lelliottia_amnigena_S18_bc18__testmultiplegenomes.RAST.CDS.2401

25. 2-dehydro-3-deoxy-phosphogluconate aldolase (DDPGA), EC 4.1.3.16, 4.1.3.42
   4-hydroxy-2-oxoglutarate(2-) ⇌ glyoxylate + Pyruvate  (cytosol)
   Genes: Lelliottia_amnigena_S18_bc18__testmultiplegenomes.RAST.CDS.664 and Lelliottia_amnigena_S18_bc18__testmultiplegenomes.RAST.CDS.664

26. methylthioadenosine nucleosidase (MTAN), EC 3.2.2.16, 3.2.2.9
   5-Methylthioadenosine + H2O → 5-Methylthio-D-ribose + Adenine  (cytosol)
   Genes: (Lelliottia_amnigena_S18_bc18__testmultiplegenomes.RAST.CDS.3679 or Lelliottia_amnigena_S18_bc18__testmultiplegenomes.RAST.CDS.3678) and (Lelliottia_amnigena_S18_bc18__testmultiplegenomes.RAST.CDS.3678 or Lelliottia_amnigena_S18_bc18__testmultiplegenomes.RAST.CDS.3679)

27. 5-methylthioribose kinase (MTRK), EC 2.7.1.100
   5-Methylthio-D-ribose + ATP → 5-Methylthio-5-deoxy-D-ribose 1-phosphate + ADP + H+  (cytosol)
   Genes: Lelliottia_amnigena_S18_bc18__testmultiplegenomes.RAST.CDS.4084

28. 5-Methylthioribose-1-Phosphate Isomerase (MTRI), EC 5.3.1.23
   5-Methylthio-5-deoxy-D-ribose 1-phosphate ⇌ 5-Methylthio-5-deoxy-D-ribulose 1-phosphate  (cytosol)
   Genes: Lelliottia_amnigena_S18_bc18__testmultiplegenomes.RAST.CDS.4085

29. 5-Methylthio-5-Deoxy-D-Ribulose 1-Phosphate Dehydratase (MDRPD), EC 4.2.1.109
   5-Methylthio-5-deoxy-D-ribulose 1-phosphate → 2,3-diketo-5-methylthio-1-phosphopentane + H2O  (cytosol)
   Genes: Lelliottia_amnigena_S18_bc18__testmultiplegenomes.RAST.CDS.4090

30. L-ProlineNADP+ 5-oxidoreductase (P5CRyr)
   NADP+ + L-proline ⇌ 1-Pyrroline-5-carboxylate + 2 H+ + NADPH  (cytosol)
   Genes: Lelliottia_amnigena_S18_bc18__testmultiplegenomes.RAST.CDS.3798

31. L-ProlineNAD+ 5-Oxidoreductase (PRO1x), EC 1.5.1.2, 1.5.99.8
   NAD+ + L-proline → 1-Pyrroline-5-carboxylate + 2 H+ + NADH  (cytosol)
   Genes: Lelliottia_amnigena_S18_bc18__testmultiplegenomes.RAST.CDS.3798

32. Proline Dehydrogenase (PROD2), EC 1.5.-.-, 1.5.99.8
   FAD + L-proline → 1-Pyrroline-5-carboxylate + FADH2 + H+  (cytosol)
   Genes: Lelliottia_amnigena_S18_bc18__testmultiplegenomes.RAST.CDS.4545

33. Glutathionylspermidine amidase (GSPMDA), EC 3.5.1.-, 3.5.1.78
   Glutathionylspermidine + H2O → Reduced glutathione + Spermidine  (cytosol)
   Genes: Lelliottia_amnigena_S18_bc18__testmultiplegenomes.RAST.CDS.1994

34. Glutathionylspermidine synthetase (GSPMDS), EC 6.3.1.8, 6.3.1.9
   ATP + Reduced glutathione + Spermidine → ADP + Glutathionylspermidine + H+ + phosphate  (cytosol)
   Genes: Lelliottia_amnigena_S18_bc18__testmultiplegenomes.RAST.CDS.1994

35. Spermidine acetyltransferase (SPMDAT1), EC 2.3.1.57
   Acetyl-CoA + Spermidine → N(1)-acetylspermidinium(2+) + CoA + H+  (cytosol)
   Genes: Lelliottia_amnigena_S18_bc18__testmultiplegenomes.RAST.CDS.5181

36. Spermidine acetyltransferase (N8) (SPMDAT2), EC 2.3.1.57, 2.6.1.29
   Acetyl-CoA + Spermidine → CoA + H+ + N(8)-acetylspermidinium(2+)  (cytosol)
   Genes: Lelliottia_amnigena_S18_bc18__testmultiplegenomes.RAST.CDS.5181